A KEGG organism pathway
Organism: Vagococcus xieshaowenii (Prokaryotes > Bacteria > Bacilli > Vagococcus)
Genes are placed on KEGG's reference pathway by orthology. The organism may not use every step.
Only part of this genome's gene assignments is listed here.

[Genes]
- ligA (E4Z98_02240): DNA ligase (NAD+) [K01972; EC 6.5.1.2]
- dnaE (E4Z98_03775): DNA polymerase III subunit alpha [K02337; EC 2.7.7.7]
- dnaN (E4Z98_00095): DNA polymerase III subunit beta [K02338; EC 2.7.7.7]
- holA (E4Z98_08330): DNA polymerase III subunit delta [K02340; EC 2.7.7.7]
- holB (E4Z98_07105): DNA polymerase III subunit delta' [K02341; EC 2.7.7.7]
- dnaX (E4Z98_07130): DNA polymerase III subunit gamma/tau [K02343; EC 2.7.7.7]
- mutS (E4Z98_08545): DNA mismatch repair protein MutS [K03555]
- mutL (E4Z98_08540): DNA mismatch repair protein MutL [K03572]
- recJ (E4Z98_04855): single-stranded-DNA-specific exonuclease [K07462; EC 3.1.-.-]

Name of this pathway: Mismatch repair - Vagococcus xieshaowenii
KEGG pathway vac03430
Class: Genetic Information Processing > Replication and repair
